OBP1 targets
Arabidopsis thaliana, PlantRegMap

Transcription factor gene: AT3G50410

Targets with a motif in open or footprinted chromatin (2452):
SAP5, AT3G21810, AT4G13620, AT1G11090, AT1G30740, HD1, AT5G41110, FAD2, AT1G74860, AT5G26280, GDU4, LCL1, emb1273, AT3G11600, AT5G48800, AT5G02050, NAPRT2, SOT12, BRXL1, RBL4, PPC2, AT2G41980, UBC7, SLAH2, MIZ1,
AT1G48953, PRH75, AT4G02630, AT1G16750, TRM12, Y14, LLG3, RPK1, AT5G63640, AT3G57400, ALAAT2, CAMBP25, AT2G37950, MLO8, NUB1, CYP71B11, AT5G20700, AT2G43800, AT1G63430, AT1G50270, AT3G59300, AT3G56930, AT1G78310, AT1G04350, AT2G20100,
AT1G02890, AUR1, AT2G41090, AT3G05525, HRS1, UGT73C1, ACA11, AT3G12640, BAS1, AT5G10740, PRXCB, SPPA, AT5G06440, AT5G45470, AT3G62245, PYL7, AT2G29430, ATH1, AT2G43340, MEE59, OTP86, AT1G52155, GF14 PHI, AT5G64430, AT5G40720,
AT1G45170, AT3G55470, AT1G12380, AT5G43960, AT1G23000, AT2G43795, CLE18, AT1G54217, AT5G25790, SCC3, AT3G48080, D6PK, TRM15, EXPA7, MYB4, TOC64-V, MCA1, RK3, TBL45, AT1G18440, SPPL4, AT3G53380, AT5G50780, AT5G64100, AT4G17975,
CKX7, SKP1, AT1G79980, AT1G78110, AT2G33620, UBP18, AT3G44010, GA20OX1, BGAL8, AT1G01300, AT5G61590, AT4G33770, URH1, SPX1, UBQ10, AT5G24970, AT5G25520, IAA11, CLA1, AT5G25510, AT1G10350, AT2G16245, RCY1, AT1G77460, BIM2,
AT5G65205, CPD, AT5G24870, AT2G01480, AT3G18535, AT3G57110, AT4G35530, DPE2, AT5G01030, AT3G20890, LSM6A, AT3G50270, AT3G10610, SKD1, AT3G56760, AT5G41970, AT1G09625, AT3G07540, WOX12, AT2G17990, AT1G01320, CAT2, AT4G29950, ATE2, PID,
THX, TPPH, AT4G02920, HUB1, BME3, AT4G37100, WNK2, AT4G17565, AT1G29951, AT2G29520, AT3G04590, BAM4, AT3G04650, AT3G06840, CNGC5, AT1G26590, MEMB11, AT1G29980, AT2G27750, AT2G36695, AT5G11325, AT5G09975, AT3G23300, AT2G47050, AT1G60610,
AT2G40460, AT4G32670, AT1G01840, CHR23, AT3G19680, cPT4, AT4G32330, GATA26, KCS5, AT5G53270, AT5G15500, AT1G77550, AT3G56230, PBS1, FLD, AT1G01640, AT1G20310, AT1G03270, AT1G09590, CSLG3, AT2G29310, AT5G49700, PRL1, AT1G69800, AT2G32560,
AT5G52890, CLH2, CSLC6, PGLP2, AT1G68770, AT4G15010, AT2G24380, AT5G23850, SETH6, XTH7, AT4G24231, AT1G27030, AT3G18773, AT3G58760, SQS1, AT2G19710, PAO4, ARAC5, RBP47C, AT4G17410, AT5G12150, ABCG14, SmD3, XTH32, AGL71,
AT3G63233, AT5G62800, AT4G22230, XRCC3, RABC2A, AT3G54740, AT5G60570, AGL6, CLPP3, AT5G01850, AT1G69050, AT3G43220, AT5G42310, HCF106, AT3G08620, ATSAC1, AT3G13480, ISU1, AT1G51830, AT5G19430, AT5G52901, AT5G17760, MYB43, ANNAT7, AT3G30460,
AT2G26110, ACHT4, PAD1, KT1, AT2G38250, HTA10, GATA6, DAU2, AT4G28840, AT2G36550, MIR167a, AT3G51620, ABCG1, EOL2, AT5G41940, AT4G01180, AT1G15430, AT1G06060, UGP3, AT1G51400, AT3G55240, MSL6, PLAT2, AT4G32600, AT1G22830,
CCoAOMT1, AT4G38790, AT1G70990, AGL86, HB-12, AT5G60400, AT5G53144, AT5G19250, SNRK2.9, AT5G19490, SNRK2.10, AT5G63520, AT5G23610, AT4G02100, AT2G44760, AT3G52250, BEH1, AT1G69610, AT3G05835, AT1G19680, AT2G47960, AT1G31940, AT4G28930, PDIL2-2, AT3G05980,
AT1G15090, AT1G27150, AT5G64910, AT5G57460, AT5G57181, AT5G44530, CAM6, HB-1, GSTU27, AT3G22104, AMT2, GTE2, CEP1, AT1G79020, AT5G15820, AT2G44120, AT5G44286, AT1G02620, AT3G63210, AT2G15580, RPI2, CYP97A3, AT5G13310, AT1G31790, PDE345,
RTFL11, OCT2, NTL9, AT5G67540, AT5G57815, TT4, AT3G45820, AT3G13335, COBL8, AT5G49334, AT5G61560, AT3G24535, AT4G38760, AT5G15815, SWEET4, AT2G32320, AT4G32030, AT5G67620, LSH6, AT2G44310, AT2G36410, AT4G32790, AT2G26160, AT1G06050, RK2,
AT4G39900, AT4G34881, AT5G01800, ckl12, HMGA, KIN1, EMB2788, FAD8, AT4G16765, AT1G77855, AT3G13180, CRY1, LAC1, TOC64-III, VAP27-2, AT5G38200, UBC5, PAB2, CRK1, NET1C, WRKY47, EXO, AT5G02170, DDB2, AT1G77560,
AT2G46787, EMB2759, GPX5, AT1G68860, ATOBGM, GR-RBP3, CAM3, AT3G12620, G-TMT, AT5G23130, AT4G24590, FRS4, AT1G26610, AT2G30960, CYS2, AT5G02640, AT4G23680, AT1G66890, AT2G19572, AT3G16930, LUL4, AT3G60690, AT3G26020, NIH, AT3G54440,
TPR3, AT2G04410, AT5G58200, AT2G18860, AT3G23200, AT5G57120, AT2G32040, RPT4A, AT3G27845, AT4G08210, AT5G10750, AT1G54220, AT1G29785, EIF2 BETA, AT2G04420, AT2G04865, AGAL2, AT2G40520, AT4G15165, SAC51, UPL5, AT3G22440, AT1G21738, AT1G77060, AT4G30410,
AT5G42360, AT2G34510, AT5G59970, AT4G34750, TKI1, ARGOS, HAM1, AT1G50603, MTR4, AT4G28300, RCAR3, PIP1;4, GIP1, PRORP1, AT5G62440, AT3G57210, AL7, AT5G03445, AT3G60510, MKP1, AT5G09463, IAA13, AT1G02660, AT5G48610, BZIP34,
AT3G47630, AT4G15420, BBX21, DAG1, GATA23, AT4G22350, AT5G56350, CESA2, NAP1;3, AT4G13030, TOM3, AT4G40080, AT2G26920, AT3G01310, AT2G01640, SCPL19, AT3G52100, CYCB2;4, AT5G52545, ARI7, AT2G47350, GLU1, RHD3, AT5G18550, AT2G23830,
AT3G51325, AT3G57450, AT5G51790, AT1G68430, AT3G52740, AT3G16650, RIP2, LECRKA4.2, EFE, AtIPCS3, AT1G79170, AT3G24450, UBQ5, AFB5, CYP705A32, AT5G51440, CNGC8, RVE1, AT1G24265, GATL6, AT5G39890, TPR14, UBP22, AT1G62790, FLA17,
AT2G24285, SEU, CDF2, AT5G04460, AT3G09980, AT5G66560, AT3G47560, AT1G08050, BSK5, AT1G07760, AT2G27500, AT1G35255, AT4G38900, ABCB6, AT5G25590, AT1G77250, WCRKC1, RRP45a, AT3G02880, ADR1-L1, AT2G44430, AT3G02330, AT5G05140, RGL2, PDE329,
AT3G15610, AT1G64100, ATN1, ALA1, AT5G57710, AGO2, CYP72A11, AT5G06470, AT4G24920, AT3G48070, AT4G11350, GPX2, AT4G16140, EMB2719, GPDHp, AT3G59926, ASD1, mSFC1, AT5G09370, AT3G20885, AT5G67550, AT3G50751, AT4G27840, PPa2, AT2G17350,
ENODL19, AT5G01880, GSTU24, CYL1, AT1G50570, AP2, AT1G79640, AT5G25040, SHA1, AT5G54050, MYB50, WRKY4, ARF6, FVE, AT4G24380, AT3G14185, AT4G14970, AT5G03360, CSLD3, AT1G13940, SEH, PDV1, AT1G53560, AT2G20690, AT1G15290,
AT5G01980, CHX18, AT2G18630, MIR396a, CYP714A2, AT5G62150, AT5G60840, AT3G15980, CKA1, CB5-C, MIR776, AT2G01818, PUM19, AT1G07270, AT4G02550, AT2G18670, AT3G07350, AT2G34480, WRKY40, VPS2.1, AT5G56460, AT3G01860, AT2G35080, IPK2a, AT4G30630,
AT5G48200, MLO12, AT4G26020, AT3G27325, AT2G19700, JAR1, NAC010, AT2G03290, SHP2, HUA2, AT5G38220, AT4G17390, AT4G16442, CYP71B7, AT4G19950, PDLP1, GATL4, AT5G06350, RHA2A, AT3G20260, AT2G40640, RAN1, GATA3, AT5G51920, ACS4,
CYP81K1, AGL31, AT1G76880, AT2G24990, AT4G17540, WRKY18, LOX4, AT1G08890, AT1G51055, MEKK3, AT5G48385, AT3G10845, KAN, AT2G33250, PUT4, AT3G01175, AT5G12890, IMPA-1, AT1G31410, TAFII15, MAP2B, AT1G19880, NET4A, AT5G10950, HKL1,
AT5G66211, AT1G76820, CDS4, AT1G59740, AT4G13710, SKIP2, AT5G05230, AT3G13510, AT5G65860, ALDH11A3, AT4G01700, AT5G19875, AT3G55640, RBP31, NUP1, AT1G23030, AT1G15810, AT2G42300, CIPK21, RVE2, CDKD1;1, ERF3, AT4G01580, AT5G66070, AT5G19930,
DREB26, ATMDAR2, AT5G11310, AT2G31090, AT2G43120, SLD2, AT5G08780, AT2G24390, ABI1, CLH1, LHCB4.3, AT5G47400, FDM1, AT4G36970, MYB59, AT5G03140, RUL1, AT5G40540, KCS11, AT1G35430, AT1G77570, AT1G12451, MPK1, AT4G25315, AT1G63420,
NDPK2, AT1G77680, AT1G11655, AT5G40981, ADR1-L2, SPS2F, AT1G20950, NAP1;1, AT5G16680, AT1G71110, CYCJ18, AT1G19200, AT1G52855, bZIP52, AT3G48390, HRB1, AT5G59055, AT1G73980, ARO4, TOPP9, AT2G44940, SCI1, SWEET2, AT2G21190, AT2G26730,
GAF1, CLE44, AT5G12010, AT1G21280, AT2G28150, AT3G01270, TSL, ALMT9, AT2G41330, RNL, DEAR2, AT1G23070, AT1G75490, UGT74E2, AT1G77992, AT5G26160, CRF3, AT3G05220, AT1G11970, AT2G45520, UMAMIT33, AT5G22210, AT3G47250, RAB7A, AT5G49665,
AT5G43260, AT5G45280, AT1G79990, AT3G28620, AT4G39830, AT1G09160, TCP20, AT1G15940, AT1G50390, RLP31, GATA1, AT1G54230, AT4G33160, AT1G20030, CPC, AT5G64341, AT1G09710, AT2G24755, AT1G70782, CNGC15, AT1G12010, AT5G54630, AT1G49470, 4CL5, IQD5,
TOPP3, AT4G03440, AT1G06420, GSL11, AT5G24430, CYP96A1, SPA4, iqd33, AT1G67520, COP8, RMI1, AT5G58370, AT4G16750, AT1G31550, AT4G17245, SKL2, AT5G61330, AT5G17510, EDA18, AT5G13520, AT4G28480, MIR403, AT2G29020, LPPepsilon1, AT2G32785,
AT3G10330, VCS, AT1G68780, FBS3, ASHH1, PP2-A12, AT1G04330, B120, AT4G36550, CLC-C, AT4G17098, MAKR6, GLIP5, AT5G46150, GATL7, MYB30, AT1G07160, THO2, AT5G16450, AT5G12400, OEP37, AT5G20840, PERK8, AT1G77890, TRM24,
FBS1, ABO1, AT4G27480, BBX17, AT1G69250, AT1G70900, AT3G25990, MEB2, GT18, KUP6, MSI3, KNAT4, AT1G70949, ECT3, AT3G16180, AT2G15240, AT5G03700, ERS2, AT3G56250, AT3G15770, APK, TTG2, AT5G51150, NAC062, AT1G18090,
DIN11, AT3G22723, AT4G14740, AT1G04830, AT1G49960, CER9, AT1G67060, AT3G27630, AT4G26990, AT5G04980, AT5G24570, MIR156c, AT4G16470, AT3G06142, AT2G37035, AT2G26200, AT3G51110, AT5G02090, AT5G13917, AT4G24370, AT4G40000, EHB1, PAPP2C, AT3G23740, AT3G53100,
AT5G17280, AT2G45530, AT1G30320, CPK28, AT4G15140, GR, AT3G51710, AT1G53400, AT1G33680, SAUR21, AT4G08455, UGT74F2, IAGLU, AT5G18780, UBP6, NUDX15, ORC6, WEB1, AT5G13600, MED10A, AT4G35540, HSFC1, AT2G26692, AT3G21670, RTV1,
AT5G18490, MYB6, MTO3, AT2G25355, GH9A1, AT3G51320, NF-YA9, AT2G32315, AT3G01850, AT3G22720, AT5G26250, AT3G58130, AT2G24360, SCO3, AT1G06840, ADR1, ASP1, PAP2, AT3G20898, AGP11, ELF4-L2, UGT76E2, AT3G02340, AT2G39670, AT5G18450,
AT5G02680, AT3G59670, RABA3, RLP37, DL1C, AT5G02670, GAE4, UBQ3, AT1G52370, AT1G24210, AT2G36680, AT4G09965, MPPalpha, AT2G01810, BLH3, AT5G17390, AT2G40400, AT5G62130, PAP17, AGL17, RHF2A, ALDH3H1, AT2G32730, AT3G55410, Phox4,
NRPB3, RCI2B, PIMT1, FER3, AT3G55520, SCL30A, AT2G37520, AT2G29995, AT1G77290, AT1G28410, AT1G05150, AT5G26330, NAF1, FPA, AT5G26990, ATERDJ2A, CDKB2;2, AT1G48450, NCED3, AT1G74300, AT2G18090, AT3G07010, AT1G75230, AT1G54730, AT4G38401,
SGS3, RTFL10, ECA2, LOL1, TEX1, COR27, TEM1, AT1G80940, AT2G07763, MIR397a, AT4G17660, AT3G52105, AT5G24250, AT4G28180, AT1G49980, ABCG40, AT1G63820, XID, FP6, AT5G65380, AT5G07020, MCM5, AT1G31772, VLN2, SNC4,
AT1G13360, JAZ5, AT4G38780, LOH2, AT2G37880, IDD14, AAE16, ERD4, AT5G54030, AT1G51355, AT4G24910, PKL, AT1G61350, AT3G07500, AT2G18750, NHX3, ERF7, SBH1, AT5G19130, AT4G22770, AT3G62570, AT1G77700, CEST, AT5G56040, AT3G49930,
AT5G03440, AT4G09160, POK2, PIP5K2, UMAMIT20, AT1G09460, AT4G25780, WRKY8, GRF9, POR C, RAC10, AT3G01810, SRS2, AT2G28660, NFXL2, PCS1, AT1G04340, NAC036, CRK3, AT5G04550, AT4G17800, AT4G19410, NCED5, AT1G51130, MIR163,
GRF3, SUMO5, DML2, AT5G05450, CLL2, AT5G42200, AT4G11810, AT1G61610, BTF3, iqd2, AT1G56520, AT3G51180, AT1G03440, SAP18, AT4G04340, RANGAP1, HB18, AT5G49448, GPAT3, CDC2, PSY1R, AT5G24130, CAD5, RHA1, AT3G06520,
G6PD6, RR16, DHDPS2, AT1G35560, AT5G65990, PAP28, TT12, AT3G07115, AT3G07870, AT5G20790, AT3G62240, SCAMP5, AT5G37380, AT1G56670, JAZ10, FPS1, AT1G05140, AT1G50110, AT5G65180, AT1G61480, AT1G11960, AT4G31880, AT5G50230, AT1G68330, NRPB7,
BRH1, KNAT1, APRR8, MBD11, GALS1, CES101, FBP, AT1G15800, PDIL2-3, AT5G18460, AT5G13770, RABC2b, AT5G04250, AT5G41060, AT2G20030, AT3G22070, BAG2, GPK1, AT4G05590, AT5G03330, AT1G28660, AT3G52520, AT4G12382, SETH5, VPS2.3,
GB1, AT5G19940, AT1G73490, AT4G14900, AT3G26470, AT3G20760, AT2G25430, AT5G41640, ATSYTF, AT5G66580, AT4G39615, CYP72A15, CYP89A9, AT5G49400, AT5G11970, AT5G41920, AT5G54130, AT3G57710, AT5G18180, AT1G22930, NADK1, CAS1, AT5G47360, CAND1, AT2G35742,
TIL, AT5G02505, AT5G08660, AT5G15260, AT4G14020, FQR1, AT2G32070, NSH3, AT1G52190, AT1G67050, NTF2B, HA11, AT1G15120, ADF5, CYP705A1, AT2G04039, BIO2, UBA1A, GLYI7, ABCB15, AT3G12760, AT5G10310, AT2G22930, ZAT, AT1G67250,
HOL2, AT1G75970, WIN2, AT5G64220, AT3G21290, ECT11, AT5G42410, AT3G13275, SIG4, AT5G03230, AT1G42440, AT3G59730, IQD29, AT4G02425, AT3G02360, AT3G46080, AT2G41960, AT3G19508, PBB1, AT5G25170, UBC30, AT1G12330, AT4G00990, AT4G39040, AT3G59800,
RABA1d, AT1G64700, TPI, EPS1, SCY1, CENP-C, AT1G29357, AT4G11450, ZFP4, AT1G32470, ERS1, UGT72B3, AT5G16720, AT1G53970, NPY5, AT2G13660, TUA1, AT1G21740, AT5G01760, ML4, AT5G35460, AT1G74460, EFS, CRF5, NIT2,
AT4G00700, SWEET6, NAC090, DL1, AT5G27440, PETE1, MYB32, SOB3, KAK, UDG4, J2, AT1G73850, AT3G03770, FIB4, AT5G49530, AT3G57790, AT5G35110, PRR9, AT3G05050, AT4G02620, AT5G63100, CYP714A1, OCT1, AT1G34050, XLG1,
AT1G09660, ABC1, DAZ2, UNE12, SCPL49, AT4G23040, MEK1, AT1G03260, pEARLI4, AT1G72170, AT5G61450, AT3G26700, MBD9, TBL35, CPK4, AT3G57480, AT-P4H-1, IAA18, RGLG1, AT5G04710, NET2D, TLP9, HIS4, AT5G58787, TAP38,
AT3G19540, GSL05, CP5, GAUT1, CPK33, ATK2, TRM10, GAE1, ROS4, AT3G53390, AT5G47690, AT1G30845, PPC4, AT5G01710, AT5G01090, AT5G14210, AT1G15840, AT3G51360, RHS16, TPD1, HSFA1D, AT3G13950, AT2G25890, ARO2, AT5G07790,
AT3G13224, UNE1, AT5G23280, STY1, PHB, GRF2, AT5G57785, NTT1, ATX1, AT3G58670, AT2G17300, CXE16, PNC2, AT3G29180, BS14A, AT2G19850, BLH4, EXLA2, AT4G33070, LBD38, AT5G45290, AT3G21310, AT1G68500, BTS, AT5G22090,
AT5G40980, AT3G44450, AT2G21580, AT5G46420, AT3G48275, AT5G27920, RBOHD, AT3G11560, ARI13, PUT5, AT5G12350, PREP1, ADF3, CXXS1, UMAMIT15, AT5G36160, AT2G24370, MYB48, SCL30, TPK2, ERMO2, NdhU, AT3G05230, TOM22-V, AT1G52565,
ACA8, AT1G30280, AT5G45440, AT2G28140, AT1G22160, AT2G36200, AT1G21350, RLP44, AT1G12890, AT1G03960, AT5G35560, CPK9, AT1G19660, EMB25, OBE2, AT5G11960, AT3G27290, CRY2, AT4G27870, PSAD-1, AT5G38344, AT5G12970, ATGP4, LOJ, AT1G74780,
KAN3, AT3G08610, ETP2, AT3G48460, AT5G67488, AT4G32140, AT1G07128, NF-YA6, WRKY6, UMAMIT10, ANAC087, AT1G20180, RHS17, AT2G30460, AT3G51370, AT5G03285, AT2G22230, AT2G17360, AGP9, AT3G21140, TON1B, AT3G19100, AT4G35110, SCRL22, AT1G21090,
LOV1, BBX19, AT1G25420, AT5G11080, CR4, BSK1, BEE1, TBL32, AT4G24750, WRKY39, AT3G44160, VOZ1, AT1G67160, PIP1C, TCTP, AT3G61820, AT1G10530, RAN2, BCE2, AT2G35840, MPK11, AT3G25930, AT2G47690, GLP7, HMGS,
AT1G07210, MLO1, VPS60.1, VLN1, GI, AT1G21281, AT5G06610, UXS5, AT1G16170, AT1G69170, OPT3, ESL1, AT2G10940, pde194, RPT1A, AT5G64030, STE1, IDD5, AT5G53960, AT2G40270, JAL33, ECT2, EYE, APT3, AT5G03320,
AT1G64710, iqd17, AT5G19095, ANTR2, LSP1, AT3G12410, BSK6, AT2G19910, AT1G15860, AT5G49138, UGT84A1, AT1G17340, AT4G11680, FBS4, AT2G36500, AGG3, AT1G28190, NFD3, AT3G03130, AT5G59790, AT5G64342, AT3G20270, AT1G17940, RTFL12, AT5G09460,
AT3G14855, UGT73B1, TSD2, AT1G08340, AT1G13000, AT3G28140, GLX2-1, AT5G54870, AT1G24650, AT4G08910, AT5G66050, NIP4;1, BARD1, NPR3, LACS8, SPDS1, AT3G28900, AT2G39400, AT1G10900, G6PD2, AT1G80910, DBP1, AT4G11300, AT5G02435, AT1G14185,
AT2G05250, AT1G08040, AT3G13062, AT2G30700, GLYI8, ATG18G, SEC6, AUG6, DEK1, PUM4, AT1G31935, AT1G07170, AT1G75400, GPX6, AT1G71410, AT4G32020, ARR7, AT1G78200, AT3G62285, AT1G06650, AT2G32280, NRPD1A, AT1G67690, AT5G28919, AT3G62970,
ERD1, AT5G66658, SVL4, MES16, AT5G14370, PUM5, RING, AT3G14830, AT3G10980, AT1G67785, MEE60, AT1G26620, AT2G22220, PK1B, EMF1, JASON, LCR, AT2G05910, AT4G25320, AT3G24760, AT4G36520, RDUF1, AT4G02450, UCC2, AUX1,
CDS1, AT5G49015, AT1G16180, AT2G27310, AT4G26470, AT1G49050, MET18, RR5, SAR2, AT5G01970, AT3G60490, AT3G04350, KNAT7, AT3G62380, AT5G10605, GH3.3, AT1G19430, AT3G02910, AT4G14270, PBA1, RGA1, AT2G45161, CXE13, AT3G06455, GATA27,
AT5G23100, AT1G75890, AT3G04760, PRA1.A2, AT1G53039, AT1G50400, AT1G72070, UBC22, COBL7, PRMT7, AT5G57910, AT1G45180, PSS1, SPDS2, AT1G65010, MGT1, AT3G16120, AT5G28630, AT5G46850, CYP709B3, AT1G80700, AT5G07360, BETA-OHASE 1, AT5G13950, AT3G17680,
MIR404, CYP81H1, AT3G58640, AT3G17710, AT1G53950, AT5G02502, RBP47B, AT2G03640, SHB1, NAC088, AT4G37380, CNGC10, ARABIDILLO-2, RLP21, AT1G56660, PRL, AT5G10960, BB, AT1G51580, AT1G34200, AT1G58400, AT4G32620, EMB3127, AT2G17150, PTF1,
FAB1C, ARF4, AT1G27290, AT1G47480, ATG18H, HSP91, AT1G51340, AT4G15720, BSL2, AT4G19440, AT3G50210, AT3G23390, ENH1, AT3G06410, AT3G01820, AT1G28400, AT2G02170, AT4G33930, TPX2, AT4G36230, AT2G32710, UGT73B2, WNK5, AT4G39610, GSTU3,
HDG1, AT5G16200, AGL16, AT5G49170, UBC36, AT2G46200, AT4G19360, EXPA1, RECA2, RABA4C, AT3G45830, TTL1, HR4, AT4G22120, BRM, AT5G47180, AT5G48500, UMAMIT45, PSAO, AT5G57330, AT1G78480, SAG101, AT1G68220, CP31B, EDS1,
PRAF1, ACX1, AT2G21640, AT1G27670, AT2G24040, AT5G42950, RAPTOR2, Nek7, AT5G23700, PLAT3, LUL2, P1R1, CYP51G1, AT2G14850, EDD1, MHK, JAZ3, AT1G65500, AT2G30020, EDL2, AT2G36350, TCP4, AT5G46200, ENODL17, AT1G61850,
AT1G06690, HAT1, NDL2, AT3G19370, AT5G17850, NRPC1, AT2G43300, AT1G12120, GTE7, AT1G76892, BRD4, AT5G64710, FUR1, AT3G51350, ETO1, GolS3, ATHM2, AT5G64550, AT4G03030, AT5G18200, AT1G11572, FLC, AT1G48080, AT3G03060, WRKY32,
AT3G58220, OPT4, AT5G63905, RABA5b, AT1G11160, AT1G76660, PAC1, ARF19, AT1G54950, RGF6, NRPB4, AT2G18910, AT5G63550, PHYE, FAB1A, AT4G29680, MEE62, AT5G35690, GAUT13, AT5G11020, GID1B, JR1, AT1G73130, AT5G56560, ARF2,
AT3G21770, PIL2, ZR3, AT2G34590, AT4G23950, RPT2, AT5G35995, AT3G17430, AT1G33420, AT1G55690, AT4G38781, AT3G14100, KAT3, CXE5, AT1G66460, CDI, ABCB28, AT1G48090, ADT4, AT1G49610, AT2G23820, DELTA-VPE, IAA9, AT4G12115, AT5G56120,
AT5G60030, APK2B, AT2G35090, SAMTL, AlaAT1, AT2G37530, PSAT1, AT1G56530, TOPP5, SR34b, ATH13, CID10, AT5G64552, UAP56a, BOB1, QUL1, BIR1, TRM21, RIN2, AT5G15320, AT1G71695, AT5G18790, CAP1, AT4G10820, GATL5,
AT5G57410, CYCP1;1, SUVH6, AGP16, AT1G77670, PAP1, AT5G24390, SNZ, AT1G50650, KCS4, AT1G28310, AT5G09445, IRX15-L, GLP6, AT1G26850, AT3G25590, AT4G07390, AT5G20030, AT1G63880, BGLU29, AT3G10200, RABA6b, AT1G72620, AT4G35750, AT1G28260,
AT2G19650, SAG18, BOR1, AT2G17695, AT5G47330, AT2G44600, AT2G17410, AT4G01960, MES3, AT5G65480, CPK6, SNL4, AT2G23171, STY8, PHB4, KCO5, AT3G61010, XLG2, AT2G31981, AT3G51950, DAG2, RPN10, ABCI7, AT2G18010, MLO2,
AT3G46450, FER4, ELIP2, AT3G09340, AT3G58180, AT1G80180, AT3G52110, AT4G31980, UBP7, AT1G30440, APRL6, AT4G15020, AT5G01300, AT1G80570, AT2G46308, AT5G01215, AT5G15510, AT1G70950, MC1, AT3G13820, Mik, AT5G14011, AT1G65240, HEMA2, AT5G09755,
MOR1, AT3G22150, AT2G20625, BPM5, AT1G64620, AT5G05985, AT5G02830, AGL8, AT3G13190, AT5G47660, CVP2, SIAR1, KRP6, AT4G05370, AT1G54120, AT5G66820, AT5G12940, AT5G66675, CYP706A6, AT1G29950, NIK3, MGP3, AtCDC48C, AT3G13880, AT1G63855,
CNGC18, AT2G24140, AT3G14067, AT5G40690, AT-HSFB2B, CYCT1;4, DAR5, PP2-A5, AT5G54930, PBL1, AT1G74800, AT1G18740, WRKY31, AT4G33740, AT4G34600, UBQ6, AT1G10990, CSA1, AT3G23470, TAR2, AT3G61560, AT4G15790, CYTC6A, CP12-3, AT5G64343,
AT1G64850, AT2G34110, AT5G16110, BPA1, AT2G46000, TRM25, AT1G74940, AT1G69580, AT1G02391, AT4G02555, PDE331, AT1G02380, STH, AT5G58920, ZFHD1, AT3G06435, AT3G46600, AT1G08390, AT1G22030, AT5G60190, AT1G64610, PUB24, LBD15, SR45, AT1G27090,
AT5G19420, SYP21, AT2G45630, KAN2, AT4G11560, AT2G24230, TUB7, RABE1e, AT3G18940, PME3, AT4G19830, PEPC1, AT3G52240, UGT74F1, AT5G02060, AT3G05545, ACS10, WRKY21, AT1G21560, AT3G14840, CYCB2;3, AT3G59650, MYB95, SCAB1, AT5G39850,
AGT, MYB3R-4, AT4G33980, AT3G53190, CIPK19, AT2G47830, IQD19, CYP81D4, RPL12-C, SUC1, AT1G03400, AT3G14580, AT4G23910, BCP1, AT4G19200, AT1G33050, MKK2, AT5G63490, AT4G28706, PnsB5, PAHX, PP2-A11, AT5G21222, AT5G27860, AT3G44330,
AT2G05760, AT3G13660, TCP15, CPK32, HB20, AT5G09960, CDF3, AT1G58590, AT5G55550, AT5G38010, AT5G21105, AT3G59350, AGL80, AT2G20723, AT1G22630, AT5G18800, AT1G68340, ZIGA4, BKI1, AT5G47510, J3, AT2G27285, CDL1, AT4G32915, CRK2,
MMP, AT4G23720, AT1G29952, CAT6, AT5G59732, IPT2, CLE25, AT4G30990, CYP71B14, AT2G19780, NAI2, AT3G44800, AT4G17215, AT1G20170, AT5G45190, MLP34, SS2, AT5G01712, AT4G21870, EDA6, AT3G16175, AT1G03540, AT2G01630, AT5G54145, emb1692,
ACBP3, GC5, LSH7, AT1G74510, AT2G19440, ATB' GAMMA, AT3G54790, AT5G44575, AT4G32160, CAM1, AUR2, GGH1, CYCD3;3, AT2G20050, AT3G62270, AT1G69360, AT4G13580, TAT3, MYB49, AT3G10760, AT3G08600, AO, UPS2, AT5G41650, AT4G22758,
AT1G05320, AT1G45688, RPS9, ANL2, MIR159a, TPR2, AT3G10930, AT5G10946, AT1G24510, HWS, AT1G43000, AT5G59210, AT1G62310, AT5G51180, AT1G45010, ADF1, AT3G01435, AT1G35490, HDK, ANNAT3, AT4G16610, RABH1a, AT5G10290, AT3G63360, CPK7,
AT5G11770, NDL1, AT2G30350, RPK2, AT2G47680, PEX22, LCR68, AT1G07220, CBF4, AT4G34930, AT4G01610, AT2G39390, AT1G33030, AT5G43450, NPSN12, AT1G15650, ATE2F2, AT3G47570, MMT, ACT8, SK13, AT2G14880, AT2G47090, AT5G62576, AT5G44720,
AT1G07860, AT3G53850, AT1G02020, AT5G03220, AT1G18850, AT5G37710, RTFL14, NRPB11, NAT8, AT3G49350, RLP53, MIR168a, GAMMA-VPE, AT1G70780, MAPKKK15, AT5G59050, AT5G09630, AT1G65510, AT5G01380, AT3G27470, AT3G10300, EMB93, EMB3006, AP1, CLE41,
AT2G03505, TRFL1, AT3G17400, AT4G24600, AT5G09462, CEL2, AT5G56140, MYB68, OBP3, AT3G24020, PATL2, ABCC4, emb1441, BIN2, AT5G27510, HSC70-1, BEE2, AT3G19560, AT1G13195, AT2G33390, CBL1, RGLG4, PTR2, CBF1, AT5G61310,
AT5G18230, AT3G06200, AT3G61825, EXPA15, ING1, LBD4, ADH1, AT5G08770, AT3G28580, AT5G64572, AT1G49420, AT1G51570, MUM2, AT1G67792, AT3G50380, HEXO3, AT3G60980, AT1G18415, AT2G44280, AT2G31730, AT2G17060, AT1G03610, LPP3, AT5G64450, WRI1,
IDL1, PHS1, AT3G57100, AT3G19360, AT2G27850, AT3G61790, AT1G77580, BEE3, BT4, TRM20, ROP10, WRKY22, AT1G12390, AT4G25433, MBR1, GRF1, AT1G22610, CIP7, AT3G05150, PRIN2, AT5G41612, PEX19-1, AGO4, AT2G41710, MYB51,
RHF1A, AT3G06660, AT5G62260, Fes1A, GRF6, AT3G51930, BRX-LIKE3, AT3G13277, CNGC19, AT5G09461, AT1G07200, AT4G29690, AT3G17100, MSRB9, AT1G29160, HAC1, DREB2B, AT2G42485, AT5G03820, LAG13, THO7, AT3G25727, AT1G04778, AT5G49760, AT4G27810,
CSLA02, AT4G34450, sks18, AT3G63380, ITN1, AT4G35070, ATSK12, GSTF10, SUT4, AGP24, NTM1, AT3G44020, AT4G38480, RAC6, CIPK18, AT4G21580, AT1G43690, AT3G63290, AT1G21540, AT5G58375, AT1G21830, CRF1, HEN1, MUR4, AT5G21005,
AT1G09500, AT1G29790, MAKR5, NOV, AT5G44283, VRN1, AT5G22850, AIR9, AT3G10195, AT2G40113, AT4G13630, AT1G48745, UGT76C2, AT2G30600, SHP1, UBP23, CXE12, AT4G22360, RBL14, ATRBP45C, AT3G15890, PUB38, AT3G57220, ELF3, AT1G67170,
AT2G42140, SPK1, BRL3, AT2G01130, AT4G36680, AT5G57150, YSL8, YSL3, CRD1, AT3G52900, bZIP1, MC2, IDH-III, ATBRXL2, AT1G17665, ATE1, DFB, AT5G19240, HEC3, AT5G53030, XPO1A, NPY3, TIC40, EHD1, RAB1C,
AT1G17360, AT5G12900, SPS1, AT4G33130, AT1G70740, AT1G21550, AT5G01720, I-2, AT4G09970, AL6, AT1G72240, TCP24, AT3G25610, NTMC2T5.1, CYP710A3, SPIK, FDH, AT5G48900, SPX2, IBR1, AT4G01575, RABA1g, AT3G27025, AT1G21660, PRF4,
PnsL3, AT3G13560, AT1G26771, AT2G14045, ERG28, AT3G60520, AT4G30830, AT4G34090, HAB1, VAMP724, LBD16, AT1G16000, AT4G02030, AT5G06480, AT3G21295, AT5G52010, AT3G45050, AT5G45840, AT5G42203, MNS2, H2AXA, TH9, BT2, FC2, PP2-A1,
CSLG1, AT4G34140, SGF29a, RAB1A, AT3G66654, IDD7, HVA22G, AT1G54740, AT5G23575, AT1G56230, AT5G51812, CDC48, AT4G25920, AT3G12150, BPM2, TAS1C, EIF4E, NAC2, SPL2, GRP23, CPR5, AT3G26010, AT5G04045, AT3G03440, AT5G63060,
EIF2 GAMMA, KUP9, AT5G57750, AT3G49725, AT1G73820, AT4G02580, AT3G56480, AT2G33710, LTI78, AT4G17440, AT2G26500, AGD9, ULT2, AT1G53040, EXPB1, AT1G75740, GT2, AT5G11070, AT2G43386, AT3G56370, AT1G72800, ERD6, ALB4, ARR9, PP2-A15,
AT3G51632, AT1G01350, AT5G54240, PHYA, SUVH4, AT1G54020, ABCI10, RKP, ROC5, BBX15, AT3G02790, AT5G21090, SYP41, AT3G51057, SEC8, LQY1, AT2G25310, AT5G20120, AT1G72160, AT5G06730, AGL15, FH6, PHO2, MRH1, AT3G07810,
RLP51, AT3G15115
